Frankia sp. Ccl3 (ModelSEED/ProjectNotebooks): Amino sugar and nucleotide sugar metabolism
Organism: Frankia sp.
9 reactions and 13 genes.
The model file names no subsystems; reactions are grouped by the subsystem or pathway that their identifiers have in BiGG, VMH, KEGG or MetaCyc, so a group may be only a fragment of its pathway.

- D-Glucosamine1-phosphate <=> D-Glucosamine phosphate in the cytosol. D-Glucosamine 1-phosphate 1,6-phosphomutase (EC 5.4.2.10), encoded by peg_605.
- Acetyl-CoA + D-Glucosamine1-phosphate => CoA + H+ + N-Acetyl-D-glucosamine1-phosphate in the cytosol. Acetyl-CoA:D-glucosamine-1-phosphate N-acetyltransferase (EC 2.3.1.157), encoded by peg_3916.
- UTP + N-Acetyl-D-glucosamine1-phosphate <=> UDP-N-acetylglucosamine + PPi in the cytosol. UTP:N-acetyl-alpha-D-glucosamine-1-phosphate uridylyltransferase (EC 2.7.7.23), encoded by peg_3916.
- H2O + UDP-N-acetylglucosamine <=> N-Acetyl-D-mannosamine + UDP in the cytosol. UDP-N-acetyl-D-glucosamine 2-epimerase (EC 3.2.1.183, 5.1.3.14), encoded by peg_1290.
- N-Acetyl-D-mannosamine + ATP <=> N-Acetylmannosamine 6-phosphate + ADP in the cytosol. ATP:N-acyl-D-mannosamine 6-phosphotransferase (EC 2.7.1.60), encoded by peg_1772.
- UDP-N-acetylglucosamine <=> UDP-N-acetyl-D-galactosamine in the cytosol. UDP-N-acetyl-D-glucosamine 4-epimerase (EC 5.1.3.2, 5.1.3.7), encoded by peg_3433 or peg_3896 or peg_2497 or peg_3507 or peg_1545 or peg_846.
- UDP-N-acetylglucosamine <=> UDP-N-acetyl-D-mannosamine in the cytosol. UDP-N-acetyl-D-glucosamine 2-epimerase (EC 5.1.3.14), encoded by peg_1290.
- UDP-N-acetylglucosamine + Phosphoenolpyruvate <=> Phosphate + H+ + UDP-N-acetylglucosamine enolpyruvate in the cytosol. Phosphoenolpyruvate:UDP-N-acetyl-D-glucosamine (EC 2.5.1.7), encoded by peg_3570 or peg_3657.
- NADPH + H+ + UDP-N-acetylglucosamine enolpyruvate => NADP + UDP-MurNAc in the cytosol. UDP-N-acetylmuramate:NADP+ oxidoreductase (EC 1.1.1.158, 1.3.1.98), encoded by GAP.